# Nitrogen metabolism - Thiothrix winogradskyi
KEGG pathway twn00910
Organism: Thiothrix winogradskyi (Prokaryotes > Bacteria > other Gammaproteobacteria > Thiothrix)
Genes are placed on KEGG's reference pathway by orthology. The organism may not use every step.
Class: Metabolism > Energy metabolism

Assimilatory nitrate reduction, nitrate => ammonia (module M00531, complete in this genome):
1. Nitrate <=> Nitrite. Nitrite + Acceptor + H2O <=> Nitrate + Reduced acceptor (R00798, EC 1.7.99.-). Catalysed by nitrate reductase / nitrite oxidoreductase, alpha subunit: L2Y54_20190; assimilatory nitrate reductase catalytic subunit: L2Y54_08005; nitrate reductase gamma subunit: narI (L2Y54_20175).
2. Nitrite => Ammonia. Ammonia + 3 NAD+ + 2 H2O <=> Nitrite + 3 NADH + 3 H+ (R00787, EC 1.7.1.4). Catalysed by nitrite reductase [NAD(P)H] small subunit: nirD (L2Y54_08000); nitrite reductase [NAD(P)H] large subunit: nirB (L2Y54_07995). Alternatively: Ammonia + 3 NADP+ + 2 H2O <=> Nitrite + 3 NADPH + 3 H+ (R00789, EC 1.7.1.4). Catalysed by nitrite reductase [NAD(P)H] small subunit: nirD; nitrite reductase [NAD(P)H] large subunit: nirB.

Further reactions:
- Nitric oxide => Nitrous oxide. 2 Nitric oxide + 2 Ferrocytochrome c + 2 H+ <=> Nitrous oxide + 2 Ferricytochrome c + H2O (R00294, EC 1.7.2.5). Catalysed by nitric oxide reductase subunit C: L2Y54_20035; nitric oxide reductase subunit B: L2Y54_20040.
- Nitrate => Nitrite. Nitrate + Hydroquinone <=> Nitrite + Quinone + H2O (R09497, EC 1.7.5.1). Catalysed by nitrate reductase / nitrite oxidoreductase, alpha subunit: L2Y54_20190; nitrate reductase gamma subunit: narI.
- Ammonia => L-Glutamine. ATP + L-Glutamate + Ammonia <=> ADP + Orthophosphate + L-Glutamine (R00253, EC 6.3.1.2). Catalysed by glutamine synthetase: glnA (L2Y54_08720), L2Y54_08725, L2Y54_18315.
- L-Glutamate <=> Ammonia. L-Glutamate + NADP+ + H2O <=> 2-Oxoglutarate + Ammonia + NADPH + H+ (R00248, EC 1.4.1.13, 1.4.1.4). Catalysed by glutamate dehydrogenase (NADP+): gdhA (L2Y54_00220); glutamate synthase (NADPH) large chain: gltB (L2Y54_17900); glutamate synthase (NADPH) small chain: L2Y54_17905.
- L-Glutamine => L-Glutamate. 2 L-Glutamate + NADP+ <=> L-Glutamine + 2-Oxoglutarate + NADPH + H+ (R00114, EC 1.4.1.13). Catalysed by glutamate synthase (NADPH) large chain: gltB; glutamate synthase (NADPH) small chain: L2Y54_17905.
- CO2 => HCO3-. HCO3- + H+ <=> CO2 + H2O (R10092, EC 4.2.1.1). Catalysed by carbonic anhydrase: L2Y54_01025.

Other genes on the map:
- L2Y54_20200: MFS transporter [K02575]
- L2Y54_20205: NarK/NasA family nitrate transporter [K02575]
- L2Y54_07975: ABC transporter substrate-binding protein [K15576]
- ntrB (L2Y54_07980): nitrate ABC transporter permease [K15577]
- L2Y54_07985: ABC transporter ATP-binding protein [K15578; EC 7.3.2.4]

Modules complete in this genome:
- Assimilatory nitrate reduction, nitrate => ammonia (M00531)
